# Lgals8
Organism: Mus musculus (translated from human by orthology)
Identifier: Q9JL15
Protein name: Galectin-8

Regulation collected from pathway and interaction resources:
Ar (Androgen receptor) regulates transcription of Lgals8 [HTRIdb; PMID 20610535]
Creb1 (Cyclic AMP-responsive element-binding protein 1) induces transcription of Lgals8 [TFactS; PMID 14973073]
Esr1 (Estrogen receptor) induces transcription of Lgals8 [DoRothEA-A, HTRI, HTRIdb, PAZAR, DoRothEA confidence A; PMID 20034404]
Binding partners, no direction known: Itga4 [HINT, HPRD, InnateDB; PMID 10852818, 33961781, 18024965]; Itgb1 [HINT, HPRD, InnateDB, SPIKE; PMID 10852818, 33961781, 16368432, 18024965, 18849583, 19268462, 16189514]; Tgif1 [IntAct, Lit-BM-17, SPIKE; PMID 18511908]; Trim23 [HINT, InnateDB, IntAct; PMID 27693506, 25416956, 29892012]